Organism: Elaeis guineensis
Source: MapMan bin assignment (PLAZA 5.0)

Proton:cation antiporter (7):
p5.00_sc00198_p0013, p5.00_sc00021_p0018, p5.00_sc00055_p0031, p5.00_sc00108_p0045, p5.00_sc00096_p0079, p5.00_sc00211_p0005, p5.00_sc00010_p0199

Proton:lithium/sodium cation antiporter (1):
p5.00_sc00164_p0001

MapMan bin: Solute transport > carrier-mediated transport > CPA superfamily > CPA-1 family
Identifier: 24.2.8.1
Parent bin: Solute transport > carrier-mediated transport > CPA superfamily
Child terms with annotated genes: Solute transport > carrier-mediated transport > CPA superfamily > CPA-1 family > proton:cation antiporter (NHX) (7); Solute transport > carrier-mediated transport > CPA superfamily > CPA-1 family > proton:lithium/sodium cation antiporter (SOS1) (1)
